A KEGG organism pathway
Organism: Rahnella victoriana (Prokaryotes > Bacteria > Enterobacteria > Rahnella)
Projected from a reference pathway through KEGG orthologs, so not all of it need apply to this organism.

Reaction sequence 1
Step 1: 3-Phospho-D-glycerate => 3-Phosphonooxypyruvate. 3-Phospho-D-glycerate + NAD+ <=> 3-Phosphonooxypyruvate + NADH + H+ (R01513, EC 1.1.1.95). Catalysed by D-3-phosphoglycerate dehydrogenase / 2-oxoglutarate reductase: serA (J9880_03175).
Step 2: 3-Phosphonooxypyruvate => O-Phospho-L-serine. O-Phospho-L-serine + 2-Oxoglutarate <=> 3-Phosphonooxypyruvate + L-Glutamate (R04173, EC 2.6.1.52). Catalysed by phosphoserine aminotransferase: J9880_02030, serC (J9880_15255).
Step 3: O-Phospho-L-serine => L-Serine. O-Phospho-L-serine + H2O <=> L-Serine + Orthophosphate (R00582, EC 3.1.3.3). Catalysed by phosphoserine phosphatase: serB (J9880_04585).

Reaction sequence 2 (genes listed for only part of it)
Step 1: Formaldehyde => Glycerone. Reaction R01440. No gene is listed for this step.
Step 2: Glycerone => Glycerone phosphate. Reaction R01011. No gene is listed for this step.
Step 3: Glycerone phosphate <=> D-Fructose 1,6-bisphosphate. D-Fructose 1,6-bisphosphate <=> Glycerone phosphate + D-Glyceraldehyde 3-phosphate (R01068, EC 4.1.2.13). Catalysed by fructose-bisphosphate aldolase, class II: fbaA (J9880_03235); fructose-bisphosphate aldolase, class I: fbaB (J9880_22210).
Step 4: D-Fructose 1,6-bisphosphate => D-Fructose 6-phosphate. D-Fructose 1,6-bisphosphate + H2O <=> D-Fructose 6-phosphate + Orthophosphate (R00762, EC 3.1.3.11). Catalysed by fructose-1,6-bisphosphatase II: glpX (J9880_07155), glpX (J9880_07925); fructose-1,6-bisphosphatase I: fbp (J9880_10065).

Further reactions
Glycine => L-Serine. 5,10-Methylenetetrahydrofolate + Glycine + H2O <=> Tetrahydrofolate + L-Serine (R00945, EC 2.1.2.1). Catalysed by glycine hydroxymethyltransferase: J9880_12970.
2-Phospho-D-glycerate <=> Phosphoenolpyruvate. 2-Phospho-D-glycerate <=> Phosphoenolpyruvate + H2O (R00658, EC 4.2.1.11). Catalysed by enolase 1/2/3: eno (J9880_10860).
Phosphoenolpyruvate => Oxaloacetate. Orthophosphate + Oxaloacetate <=> H2O + Phosphoenolpyruvate + CO2 (R00345, EC 4.1.1.31). Catalysed by phosphoenolpyruvate carboxylase: ppc (J9880_07075).
Oxaloacetate => (S)-Malate. (S)-Malate + NAD+ <=> Oxaloacetate + NADH + H+ (R00342, EC 1.1.1.37). Catalysed by malate dehydrogenase: mdh (J9880_10090).
Acetate <=> Acetyl phosphate. ATP + Acetate <=> ADP + Acetyl phosphate (R00315, EC 2.7.2.1). Catalysed by acetate kinase: ackA (J9880_14085), tdcD (J9880_23710).
Acetyl phosphate <=> Acetyl-CoA. Acetyl-CoA + Orthophosphate <=> CoA + Acetyl phosphate (R00230, EC 2.3.1.8). Catalysed by phosphate acetyltransferase: pta (J9880_14080).
Acetate <=> Acetyl-CoA. ATP + Acetate + CoA <=> AMP + Diphosphate + Acetyl-CoA (R00235, EC 6.2.1.1). Catalysed by acetyl-CoA synthetase: acs (J9880_09665).
(2R)-O-Phospho-3-sulfolactate => (2R)-3-Sulfolactate. (2R)-O-Phospho-3-sulfolactate + H2O <=> (2R)-3-Sulfolactate + Orthophosphate (R05789, EC 3.1.3.71). Catalysed by 2-phosphosulfolactate phosphatase: J9880_22175.
(2R)-3-Sulfolactate => 3-Sulfopyruvate. (2R)-3-Sulfolactate + NAD+ <=> 3-Sulfopyruvate + NADH + H+ (R07136, EC 1.1.1.37). Catalysed by malate dehydrogenase: mdh.
D-Fructose 6-phosphate => D-Fructose 1,6-bisphosphate. ATP + D-Fructose 6-phosphate <=> ADP + D-Fructose 1,6-bisphosphate (R00756, EC 2.7.1.11). Catalysed by 6-phosphofructokinase 1: pfkA (J9880_07190).
L-Serine => 5,10-Methylenetetrahydromethanopterin. L-Serine + 5,6,7,8-Tetrahydromethanopterin <=> 5,10-Methylenetetrahydromethanopterin + Glycine + H2O (R09099, EC 2.1.2.1). Catalysed by glycine hydroxymethyltransferase: J9880_12970.
2-Phospho-D-glycerate <=> 3-Phospho-D-glycerate (R01518, EC 5.4.2.11, 5.4.2.12). Catalysed by 2,3-bisphosphoglycerate-dependent phosphoglycerate mutase: gpmA (J9880_01290); 2,3-bisphosphoglycerate-independent phosphoglycerate mutase: gpmM (J9880_07240); 2,3-bisphosphoglycerate-dependent phosphoglycerate mutase: gpmB (J9880_04520).
Formate => CO2. Formate + NAD+ <=> H+ + CO2 + NADH (R00519, EC 1.17.1.9). Catalysed by formate dehydrogenase iron-sulfur subunit: fdxH (J9880_08005); formate dehydrogenase subunit gamma: fdoI (J9880_08010).
CO2 => Formate. CO2 + Hydrogen <=> Formate (R12754, EC 1.17.98.5). Catalysed by formate dehydrogenase (hydrogenase) / hydrogen-dependent carbon dioxide reductase: fdhF (J9880_13600).
Pyruvate => Phosphoenolpyruvate. ATP + Pyruvate + H2O <=> AMP + Phosphoenolpyruvate + Orthophosphate (R00199, EC 2.7.9.2). Catalysed by pyruvate, water dikinase: ppsA (J9880_20900).
S-(Hydroxymethyl)glutathione => S-Formylglutathione. S-(Hydroxymethyl)glutathione + NAD+ <=> S-Formylglutathione + NADH + H+ (R06983, EC 1.1.1.284). Catalysed by S-(hydroxymethyl)glutathione dehydrogenase / alcohol dehydrogenase: J9880_14985.
S-Formylglutathione => Formate. S-Formylglutathione + H2O <=> Formate + Glutathione (R00527, EC 3.1.2.12). Catalysed by S-formylglutathione hydrolase: fghA (J9880_14980).

Compounds on the reference map, across all species
CO2; Pyruvate; Acetyl-CoA; Acetate; Oxaloacetate; Glycine; Glyoxylate; Formate; L-Serine; Formaldehyde; Phosphoenolpyruvate; L-Tyrosine; D-Fructose 6-phosphate; Tetrahydrofolate; Glycerone phosphate; D-Glyceraldehyde 3-phosphate; Methanol; 5,10-Methylenetetrahydrofolate; (S)-Malate; Hydroxypyruvate; Glycerone; 3-Phospho-D-glycerate; D-Ribulose 5-phosphate; Methylamine; Acetyl phosphate; D-Xylulose 5-phosphate; CO; D-Glycerate; 2-Oxoadipate; D-Fructose 1,6-bisphosphate; Tyramine; Dimethylamine; Trimethylamine; Sulfoacetaldehyde; 2-Phospho-D-glycerate; Methanofuran; Coenzyme F420; Formylmethanofuran; O-Phospho-L-serine; S-Formylglutathione; N-Methyl-L-glutamate; Reduced coenzyme F420; Trimethylamine N-oxide; 5,6,7,8-Tetrahydromethanopterin; 5-Formyl-5,6,7,8-tetrahydromethanopterin; Methane; 3-Phosphonooxypyruvate; Coenzyme M; 2-(Methylthio)ethanesulfonate; 5,10-Methenyltetrahydromethanopterin; L-Malyl-CoA; 5,10-Methylenetetrahydromethanopterin; 5-Methyl-5,6,7,8-tetrahydromethanopterin; Coenzyme B; 5-Amino-6-(1-D-ribitylamino)uracil; Coenzyme M 7-mercaptoheptanoylthreonine-phosphate heterodisulfide; 3-Sulfopyruvate; D-arabino-Hex-3-ulose 6-phosphate; (2R)-O-Phospho-3-sulfolactate; (2R)-3-Sulfolactate; S-(Hydroxymethyl)glutathione; (R)-(Homo)2-citrate; 2-Oxopimelate; 2-Oxosuberate; 7-Oxoheptanoic acid; 7-Mercaptoheptanoic acid; 7-Mercaptoheptanoylthreonine; (-)-threo-Iso(homo)2-citrate; (R)-(Homo)3-citrate; (-)-threo-Iso(homo)3-citrate; 5-Methyl-H4SPT; Tetrahydrosarcinapterin; Coenzyme F420-3; Coenzyme F420-1; Coenzyme F420-0; 7,8-Didemethyl-8-hydroxy-5-deazariboflavin; (2S)-Lactyl-2-diphospho-5'-guanosine; (2S)-2-Phospholactate; cis-(Homo)2-aconitate; cis-(Homo)3-aconitate; gamma-Glutamyltyramine; (5-Formylfuran-3-yl)methyl phosphate; [5-(Aminomethyl)furan-3-yl]methyl phosphate; [5-(Aminomethyl)furan-3-yl]methyl diphosphate; (4-{4-[2-(gamma-L-Glutamylamino)ethyl]phenoxymethyl}furan-2-yl)methanamine; 5-Amino-5-(4-hydroxybenzyl)-6-(D-ribitylimino)-5,6-dihydrouracil; Dehydro coenzyme F420-0; Enolpyruvoyl-2-diphospho-5'-guanosine

The pathway described above: Methane metabolism - Rahnella victoriana
KEGG pathway rvc00680
Class: Metabolism > Energy metabolism

Methane is metabolized principally by methanotrophs and methanogens in the global carbon cycle. Methanotrophs consume methane as the only source of carbon, while methanogens produce methane as a metabolic byproduct. Methylotrophs, which are microorganisms that can obtain energy for growth by oxidizing one-carbon compounds, such as methanol and methane, are situated between methanotrophs and methanogens. Methanogens can obtain energy for growth by converting a limited number of substrates to methane under anaerobic conditions. Three types of methanogenic pathways are known: CO2 to methane, methanol to methane, and acetate to methane. Methanogens use 2-mercaptoethanesulfonate (CoM; coenzyme M) as the terminal methyl carrier in methanogenesis and have four enzymes for CoM biosynthesis. Coenzyme B-Coenzyme M heterodisulfide reductase (Hdr), requiring for the final reaction steps of methanogenic pathway, is divided into two types: cytoplasmic HdrABC in most methanogens and membrane-bound HdrED in Methanosarcina species. In methanotrophs and methyltrophs methane is oxidized to form formaldehyde, which is at the diverging point for further oxidation to CO2 for energy source and assimilation for biosynthesis. There are three pathways that convert formaldehyde to C2 or C3 compounds: serine pathway, ribulose monophosphate pathway, and xylulose monophosphate pathway. The first two pathways are found in prokaryotes and the third is found in yeast. As a special case of methylotrophs, various amines can be used as carbon sources in trimethylamine metabolism.

Modules complete in this genome
Serine biosynthesis, glycerate-3P => serine (M00020)

Related pathways
Glycolysis / Gluconeogenesis; Pentose phosphate pathway; Glycine, serine and threonine metabolism; Lysine biosynthesis; Glyoxylate and dicarboxylate metabolism; Other carbon fixation pathways; Riboflavin metabolism; Folate biosynthesis; Nitrogen metabolism; Sulfur metabolism
